# Elizabethkingia anophelis 2022CK-00262

Carbohydrate-active enzymes of this genome, by CAZy family (locus or protein name [GenBank protein]).
Taxonomy ID: 1117645
Lineage: cellular organisms; Bacteria; Pseudomonadati; FCB group; Bacteroidota/Chlorobiota group; Bacteroidota; Flavobacteriia; Flavobacteriales; Weeksellaceae; Elizabethkingia
Glycoside Hydrolases (GH) in 66 proteins; GlycosylTransferases (GT) in 46 proteins; Polysaccharide Lyases (PL) in 3 proteins; Carbohydrate Esterases (CE) in 3 proteins; Carbohydrate-Binding Modules (CBM) in 12 proteins

GH1
  PF435_02945 [WBS71813.1]
GH2
  PF435_02235 [WBS71675.1]
  PF435_14735 [WBS70445.1]
  PF435_07560 [WBS72694.1]
  PF435_06880 [WBS72571.1]
GH3
  PF435_03070 [WBS71837.1]
  PF435_06655 [WBS72527.1]
  PF435_14325 [WBS70364.1]
  PF435_03805 (fragment) [WBS71978.1]
  PF435_05315 [WBS72274.1]
  PF435_05975 (BglX) [WBS72401.1]
GH5+CBM6
  PF435_01310 [WBS71503.1]
GH13
  PF435_14855 [WBS70468.1]
  PF435_06955 [WBS72586.1]
GH16
  PF435_16595 [WBS70809.1]
GH18
  PF435_15570 [WBS70609.1]
  PF435_05040 [WBS72220.1]
  PF435_12580 [WBS70024.1]
  PF435_12575 [WBS70023.1]
  PF435_06895 [WBS72574.1]
GH18+CE4+GT2
  PF435_01100 [WBS71461.1]
GH19
  PF435_12395 [WBS69987.1]
  PF435_04340 [WBS72082.1]
GH20
  PF435_14690 [WBS70436.1]
  PF435_10545 [WBS69634.1]
  PF435_17015 [WBS70892.1]
  PF435_01475 [WBS71531.1]
GH23
  PF435_16480 [WBS70786.1]
GH25
  PF435_12040 [WBS69920.1]
GH27
  PF435_15630 [WBS70621.1]
GH29
  PF435_14745 [WBS70447.1]
  PF435_18670 [WBS71210.1]
  PF435_09285 [WBS73023.1]
  PF435_03075 [WBS71838.1]
  PF435_02230 [WBS71674.1]
GH29+CBM32
  PF435_03190 [WBS71860.1]
GH29+CBMnc
  PF435_06175 (fragment) [WBS72439.1]
GH31+CBM32
  PF435_17885 [WBS71062.1]
GH35
  PF435_07375 [WBS72657.1]
GH36
  PF435_15660 [WBS70627.1]
GH37
  PF435_01815 [WBS71593.1]
GH43+CBM32
  PF435_18180 [WBS71116.1]
GH63
  PF435_17745 [WBS71034.1]
GH65
  PF435_01870 [WBS71604.1]
GH73
  PF435_02185 [WBS71665.1]
GH73+CBM50+CBM50
  PF435_12300 [WBS69971.1]
GH88
  PF435_15680 [WBS70631.1]
GH89
  PF435_06590 [WBS72515.1]
GH92
  PF435_17575 [WBS71002.1]
  PF435_11315 [WBS69778.1]
  PF435_06605 [WBS73051.1]
GH95
  PF435_12725 [WBS70053.1]
  PF435_06845 [WBS72564.1]
GH97
  PF435_07900 [WBS72758.1]
  PF435_17750 [WBS71035.1]
GH109
  PF435_02040 [WBS71636.1]
GH123
  PF435_14675 [WBS70433.1]
GH125
  PF435_17620 [WBS71011.1]
GH130
  PF435_00080 [WBS71262.1]
  PF435_00510 [WBS71346.1]
GH144
  PF435_05980 [WBS72402.1]
GH154
  PF435_14955 [WBS70488.1]
GH171
  PF435_13900 [WBS70286.1]
GHnc
  PF435_07215 [WBS72626.1]
GT1
  PF435_10990 [WBS69722.1]
GT2
  PF435_10565 [WBS69638.1]
  PF435_10590 [WBS69643.1]
  PF435_04000 [WBS72017.1]
  PF435_02280 [WBS71684.1]
  PF435_17680 [WBS71022.1]
  PF435_05895 [WBS72387.1]
  PF435_18400 [WBS71159.1]
  PF435_05860 [WBS72380.1]
  PF435_15655 [WBS70626.1]
  PF435_02820 [WBS71788.1]
  PF435_05745 [WBS72357.1]
  PF435_10595 (fragment) [WBS69644.1]
  PF435_10120 [WBS69557.1]
GT4
  PF435_05755 [WBS72359.1]
  PF435_05720 [WBS72352.1]
  PF435_05850 [WBS72378.1]
  PF435_10600 [WBS69645.1]
  PF435_06660 (BshA) [WBS72528.1]
  PF435_05735 [WBS72355.1]
  PF435_05690 [WBS72346.1]
  PF435_05715 [WBS72351.1]
  PF435_05845 [WBS72377.1]
  PF435_02115 [WBS71651.1]
  PF435_18410 [WBS71161.1]
  PF435_05840 [WBS72376.1]
GT5
  PF435_17635 [WBS71013.1]
  PF435_05570 (fragment) [WBS72323.1]
GT8
  PF435_05880 [WBS72384.1]
GT14
  PF435_05870 [WBS72382.1]
  PF435_03795 [WBS71976.1]
  PF435_05875 [WBS72383.1]
GT19
  PF435_10850 (LpxB) [WBS69694.1]
GT28
  PF435_09690 (MurG) [WBS69474.1]
GT30
  PF435_10705 [WBS69666.1]
GT32
  PF435_17880 [WBS71061.1]
  PF435_05885 [WBS72385.1]
  PF435_04225 [WBS72061.1]
GT35
  PF435_14655 (GlgP) [WBS70429.1]
GT51
  PF435_02540 (MtgA) [WBS71735.1]
  PF435_08745 [WBS72922.1]
GT113
  PF435_05890 [WBS72386.1]
GT119
  PF435_09685 [WBS69473.1]
  PF435_09090 (RodA) [WBS72985.1]
GTnc
  PF435_05280 [WBS72267.1]
PL8
  PF435_05135 [WBS72239.1]
  PF435_05130 [WBS72238.1]
PL35
  PF435_05110 [WBS72234.1]
CE11
  PF435_03385 [WBS71898.1]
CE14
  PF435_10750 (Bshb1) [WBS69675.1]
CBM13
  PF435_17285 [WBS70944.1]
CBM20+CBM20+GH77
  PF435_10980 [WBS69720.1]
CBM32
  PF435_16935 [WBS70876.1]
CBM48+GH13
  PF435_17630 (GlgB) [WBS73086.1]
CBM50+CBM50+CBM50+CBM50
  PF435_07820 [WBS72743.1]
CBMnc
  PF435_06170 (fragment) [WBS72438.1]